Organism: Sus scrofa

Inferred computationally, by protein orthology, from the curated human pathway; names of forms and residue numbers follow that pathway's proteins.

Steps, following the curated links (steps without a link are placed after those that make their inputs):

Step 1. Translocation of Ezrin to plasma membrane
Inputs: EZR [cytosol] + PIP2 [plasma membrane]
Outputs: EZR:PIP2 [plasma membrane]
Where:
  PIP2 = 1-phosphatidyl-1D-myo-inositol 4,5-bisphosphate(5-)
  EZR:PIP2 = complex of EZR, PIP2
Evidence (PubMed): 12154370
Followed by: step 2

Step 2. Phosphorylation and activation of Ezrin
Inputs: EZR:PIP2 [plasma membrane] + ATP [cytosol]
Outputs: ADP [cytosol] + p-T567-EZR:PIP2 [plasma membrane]
Enzyme or catalyst: p-Y90,T538,S676,S695-PRKCQ [plasma membrane], diacylglycerol-dependent, calcium-independent serine/threonine kinase activity (EC 2.7.11.13)
Where:
  p-T567-EZR:PIP2 = complex of PIP2, phospho-EZR
  phospho-EZR: with O-phospho-L-threonine at 567
  p-Y90,T538,S676,S695-PRKCQ: with O4'-phospho-L-tyrosine at 90, O-phospho-L-threonine at 538, O-phospho-L-serine at 676, O-phospho-L-serine at 695
Evidence (PubMed): 12154370
Followed by: step 3

Step 3. DCC interaction with Ezrin
Inputs: p-T567-EZR:PIP2 + DCC
Outputs: DCC:p-T567-EZR:PIP2
Location: plasma membrane
Where:
  DCC:p-T567-EZR:PIP2 = complex of p-T567-EZR:PIP2, DCC
Evidence (PubMed): 16762451, 12154370

Step 4. Netrin-4 binds DCC/UNC5A
Inputs: DCC, UNC5A + NTN4
Outputs: NTN4:DCC,UNC5A
Location: plasma membrane
Where:
  DCC, UNC5A = any of DCC, UNC5A
  NTN4:DCC,UNC5A = complex of DCC, UNC5A, NTN4
Evidence (PubMed): 17174565

Participating genes (sub-pathways included) (7): DCC, DSCAM, DSCAML1, EZR, NTN4, PRKCQ, UNC5A

Pathway: Netrin-1 signaling
Reactome R-SSC-373752

Part of: Axon guidance
Sub-pathways:
- DSCAM interactions

Evidence (PubMed): 18269208, 10499167